1853130.6 (emmamglass/ProbioticsAndWomensHealth): One carbon pool by folate
Organism: Pseudomonas silesiensis
15 reactions and 27 genes.
The model file names no subsystems; reactions are grouped by the subsystem or pathway that their identifiers have in BiGG, VMH, KEGG or MetaCyc, so a group may be only a fragment of its pathway.
The model names genes by KEGG entries, such as psil:PMA3_11120. These are probably homologs, not this organism's own genes.

1. RXN-6321, EC 2.1.2.10
   5-Formyltetrahydrofolate + H+ -> H2O + 5-10-Methenyltetrahydrofolate  (cytosol)
   Genes: psil:PMA3_11120 or psil:PMA3_28985 or psil:PMA3_11135 or psil:PMA3_23170 or dsl:Dacsa_3563 or htr:EPV75_09235 or nja:NSJP_2075 or let:O77CONTIG1_04437

2. Methenyltetrahydrofolate Cyclohydrolase, EC 3.5.4.9
   H+ + 10-Formyltetrahydrofolate <-> 5-10-Methenyltetrahydrofolate + H2O  (cytosol)
   Genes: psil:PMA3_11070 or psil:PMA3_08110 or psil:PMA3_11110

3. Methylenetetrahydrofolate Dehydrogenase (Nadp+), EC 1.5.1.5
   NADPH + 5-10-Methenyltetrahydrofolate <-> NADP + 5-10-Methylenetetrahydrofolate  (cytosol)
   Genes: psil:PMA3_11070 or psil:PMA3_08110 or psil:PMA3_11110

4. 5-Methyltetrahydrofolate:Nad+ Oxidoreductase, EC 1.5.1.20
   NADH + H+ + 5-10-Methylenetetrahydrofolate <-> 5-Methyltetrahydrofolate + NAD  (cytosol)
   Genes: psil:PMA3_28260 or bbar:RHAL1_02630

5. 5,10-methylenetetrahydrofolate reductase (FADH)-(NADP), EC 1.5.1.20
   NADPH + H+ + 5-10-Methylenetetrahydrofolate <-> NADP + 5-Methyltetrahydrofolate  (cytosol)
   Genes: psil:PMA3_28260 or bbar:RHAL1_02630

6. N2-Formyl-N1-(5-phospho-D-ribosyl)glycinamide formyltransferase, EC 2.1.2.2
   N-Formyl-GAR + 2 H+ + Tetrahydrofolate <-> GAR + H2O + 5-10-Methenyltetrahydrofolate  (cytosol)
   Genes: psil:PMA3_21155 or psil:PMA3_04430

7. 5-Formyltetrahydrofolate Cyclo-Ligase, EC 6.3.3.2
   ATP + 5-Formyltetrahydrofolate -> ADP + Phosphate + 5-10-Methenyltetrahydrofolate  (cytosol)
   Genes: psil:PMA3_29035

8. 10-Formyltetrahydrofolate:L-methionyl-tRNA N-formyltransferase, EC 2.1.2.9
   10-Formyltetrahydrofolate + L-Methionyl-tRNA <-> N-Formylmethionyl-tRNA + H+ + Tetrahydrofolate  (cytosol)
   Genes: pos:DT070_09275 or psil:PMA3_24495 or psil:PMA3_30145 or eat:EAT1b_2867 or haxi:HAALTHF_00280n or tmr:Tmar_0918

9. 5,6,7,8-Tetrahydrofolate:Nadp+ Oxidoreductase, EC 1.5.1.3
   Folate + 2 NADPH + 2 H+ <-> 2 NADP + Tetrahydrofolate  (cytosol)
   Genes: nml:Namu_2811 or this:HZT40_08735 or psil:PMA3_28660

10. 5,6,7,8-tetrahydrofolate:NADP+ oxidoreductase, EC 1.5.1.3
   NADP + Tetrahydrofolate <-> NADPH + H+ + Dihydrofolate  (cytosol)
   Genes: nml:Namu_2811 or this:HZT40_08735 or psil:PMA3_24870 or psil:PMA3_28660

11. Dihydrofolate:NAD+ oxidoreductase, EC 1.5.1.3
   Dihydrofolate + NAD <-> NADH + H+ + Folate  (cytosol)
   Genes: nml:Namu_2811 or this:HZT40_08735 or psil:PMA3_28660

12. 5,6,7,8-Tetrahydrofolate:NAD+ oxidoreductase, EC 1.5.1.3
   2 NAD + Tetrahydrofolate <-> 2 NADH + 2 H+ + Folate  (cytosol)
   Genes: nml:Namu_2811 or this:HZT40_08735 or psil:PMA3_28660

13. Dihydrofolate:NADP+ oxidoreductase, EC 1.5.1.3
   NADP + Dihydrofolate <-> NADPH + H+ + Folate  (cytosol)
   Genes: nml:Namu_2811 or this:HZT40_08735 or psil:PMA3_28660

14. 5,6,7,8-Tetrahydrofolate:NAD+ oxidoreductase, EC 1.5.1.3
   NADH + H+ + Dihydrofolate <-> NAD + Tetrahydrofolate  (cytosol)
   Genes: nml:Namu_2811 or this:HZT40_08735 or psil:PMA3_24870 or psil:PMA3_28660

15. Formate--Tetrahydrofolate Ligase, EC 6.3.4.3
   ATP + Formate + Tetrahydrofolate <-> ADP + Phosphate + 10-Formyltetrahydrofolate  (cytosol)
   Genes: asac:ATHSA_0965